Organism: Cannabis sativa subsp. indica

Inferred computationally, by protein orthology, from the curated rice pathway; names of forms and residue numbers follow that pathway's proteins.

Steps:

Step 1: Conversion of Glu-6P into Inositol-3P
Reaction: Glc6P → I3P
Takes place in: cytosol
Catalyst: PK19454.1, inositol-3-phosphate synthase activity (EC 5.5.1.4)
Where:
  Glc6P = D-glucopyranose 6-phosphate
  I3P = 1D-myo-inositol 3-phosphate
Leads on, in another pathway, to: Conversion of Inositol-3P into InsP2

Genes (1): PK19454.1

Name of the pathway: Myo-inositol biosynthesis
Plant Reactome R-CSK-1119378; GO: inositol biosynthetic process (GO:0006021)

Parent pathway: Secondary metabolism